Minicystis-rosea (paromita98/RECONSTRUCTION-OF-GENOME-SCALE-METABOLIC-MODEL): nitrate reduction X (dissimilatory, periplasmic)
Organism: Minicystis rosea
7 reactions.

1. glycerol-3-phosphate dehydrogenase (menaquinone 7), EC 1.1.5.3
   Glycerol-3-phosphate + Menaquinone 7 -> Glycerone-phosphate + mql7  (cytosol)

2. sn-glycerol 3-phosphate:ubiquinone-8 oxidoreductase, EC 1.1.5.3
   Glycerol-3-phosphate + Ubiquinone-8 -> Glycerone-phosphate + Ubiquinol-8  (cytosol)

3. glycerol-3-phosphate dehydrogenase (menaquinone-8), EC 1.1.5.3
   Glycerol-3-phosphate + Menaquinone 8 -> Glycerone-phosphate + Menaquinol 8  (cytosol)

4. anaerobic glycerol-3-phosphate dehydrogenase, EC 1.1.5.3
   Glycerol-3-phosphate + 2-Demethylmenaquinone 8 -> Glycerone-phosphate + 2-Demethylmenaquinol 8  (cytosol)

5. glycerol-3-phosphate dehydrogenase (methylmenaquinone 7), EC 1.1.5.3
   Glycerol-3-phosphate + methylmenaquinone 7 -> Glycerone-phosphate + methymenaquinol 7  (cytosol)

6. sn-glycerol 3-phosphate:ubiquinone oxidoreductase, EC 1.1.5.3
   Glycerol-3-phosphate + Q -> Glycerone-phosphate + QH2  (cytosol)

7. sn-glycerol 3-phosphate:quinone oxidoreductase, EC 1.1.5.3
   Glycerol-3-phosphate + Chinone -> Glycerone-phosphate + Quinol  (cytosol)